A KEGG organism pathway
Organism: Ignicoccus hospitalis (Prokaryotes > Archaea > Thermoproteota > Ignicoccus)
The steps and any description are KEGG's general ones. This genome's genes are matched to them by orthology.

Genes:
- Igni_0053: DEAD_2 domain protein [K10844; EC 5.6.2.3]
- Igni_1062: ERCC4 domain protein [K10848; EC 3.1.-.-]
- Igni_0854: proliferating cell nuclear antigen PcnA [K04802]
- Igni_0610: DNA polymerase sliding clamp subunit A [K04802]
- Igni_0713: DNA polymerase sliding clamp subunit B [K04802]
- Igni_0942: DNA ligase I, ATP-dependent Dnl1 [K10747; EC 6.5.1.1, 6.5.1.6, 6.5.1.7]

Name of this pathway: Nucleotide excision repair - Ignicoccus hospitalis
KEGG pathway iho03420
Class: Genetic Information Processing > Replication and repair

Nucleotide excision repair (NER) is a mechanism to recognize and repair bulky DNA damage caused by compounds, environmental carcinogens, and exposure to UV-light. In humans hereditary defects in the NER pathway are linked to at least three diseases: xeroderma pigmentosum (XP), Cockayne syndrome (CS), and trichothiodystrophy (TTD). The repair of damaged DNA involves at least 30 polypeptides within two different sub-pathways of NER known as transcription-coupled repair (TCR-NER) and global genome repair (GGR-NER). TCR refers to the expedited repair of lesions located in the actively transcribed strand of genes by RNA polymerase II (RNAP II). In GGR-NER the first step of damage recognition involves XPC-hHR23B complex together with XPE complex (in prokaryotes, uvrAB complex). The following steps of GGR-NER and TCR-NER are similar.
